Organism: Secale cereale
Source: MapMan bin assignment (PLAZA 5.0)

Genes assigned to this bin (1):
- GWHGASIY017174

MapMan bin: Protein modification > glycosylation > N-linked glycosylation > oligosaccharyl transferase (OST) complex > component HAP6
Identifier: 18.1.1.5.6
Parent bin: Protein modification > glycosylation > N-linked glycosylation > oligosaccharyl transferase (OST) complex
